Retinol metabolism in Neogobius melanostomus

Class: Cofactor metabolism. Proteins placed by automatic annotation (unreviewed entries).

Member: NADP-retinol dehydrogenase (EC 1.1.1.300). Genes: ENSNMLG00000020360.1 (A0A8C6U7X8)
  all-trans-retinol + NADP(+) = all-trans-retinal + NADPH + H(+) [RHEA:25033]
Other members. Genes: ENSNMLG00000020360.1 (A0A8C6U6F5)
